Organism: Vibrio ruber DSM 16370. Proteins placed by automatic annotation (unreviewed entries).

Sub-pathway: L-seryl-tRNA(Sec) from L-serine and tRNA(Sec)
Step 1 of 1: serine--tRNA ligase (EC 6.1.1.11). Genes: serS (VR7878_00766, A0A1R4LCZ8)
  tRNA(Ser) + L-serine + ATP = L-seryl-tRNA(Ser) + AMP + diphosphate + H(+) [RHEA:12292]
  tRNA(Sec) + L-serine + ATP = L-seryl-tRNA(Sec) + AMP + diphosphate + H(+) [RHEA:42580]

Pathway: selenocysteinyl-tRNA(Sec) biosynthesis (aminoacyl-trna biosynthesis) in Vibrio ruber DSM 16370.
